# Amino sugar and nucleotide sugar metabolism - Achromobacter pestifer
KEGG pathway apes00520
Organism: Achromobacter pestifer (Prokaryotes > Bacteria > Betaproteobacteria > Achromobacter)
Genes are placed on KEGG's reference pathway by orthology. The organism may not use every step.
Class: Metabolism > Glycan biosynthesis and metabolism

## UDP-MurNAc biosynthesis, Fru-6P => UDP-MurNAc (module M00995, complete in this genome)
1) D-Fructose 6-phosphate => D-Glucosamine 6-phosphate. L-Glutamine + D-Fructose 6-phosphate <=> L-Glutamate + D-Glucosamine 6-phosphate (R00768, EC 2.6.1.16). Catalysed by glutamine---fructose-6-phosphate transaminase (isomerizing): glmS (FOC84_11635).
2) D-Glucosamine 6-phosphate <=> alpha-D-Glucosamine 1-phosphate. alpha-D-Glucosamine 1-phosphate <=> D-Glucosamine 6-phosphate (R02060, EC 5.4.2.10). Catalysed by phosphoglucosamine mutase: glmM (FOC84_21070).
3) alpha-D-Glucosamine 1-phosphate => N-Acetyl-alpha-D-glucosamine 1-phosphate. Acetyl-CoA + alpha-D-Glucosamine 1-phosphate <=> CoA + N-Acetyl-alpha-D-glucosamine 1-phosphate (R05332, EC 2.3.1.157). Catalysed by bifunctional UDP-N-acetylglucosamine pyrophosphorylase / glucosamine-1-phosphate N-acetyltransferase: glmU (FOC84_11660).
4) N-Acetyl-alpha-D-glucosamine 1-phosphate => UDP-N-acetyl-alpha-D-glucosamine. UTP + N-Acetyl-alpha-D-glucosamine 1-phosphate <=> Diphosphate + UDP-N-acetyl-alpha-D-glucosamine (R00416, EC 2.7.7.23). Catalysed by bifunctional UDP-N-acetylglucosamine pyrophosphorylase / glucosamine-1-phosphate N-acetyltransferase: glmU.
5) UDP-N-acetyl-alpha-D-glucosamine => UDP-N-acetyl-3-(1-carboxyvinyl)-D-glucosamine. Phosphoenolpyruvate + UDP-N-acetyl-alpha-D-glucosamine <=> UDP-N-acetyl-3-(1-carboxyvinyl)-D-glucosamine + Orthophosphate (R00660, EC 2.5.1.7). Catalysed by UDP-N-acetylglucosamine 1-carboxyvinyltransferase: murA (FOC84_11840), FOC84_26325.
6) UDP-N-acetyl-3-(1-carboxyvinyl)-D-glucosamine => UDP-N-acetylmuramate. UDP-N-acetylmuramate + NAD+ <=> UDP-N-acetyl-3-(1-carboxyvinyl)-D-glucosamine + NADH + H+ (R03191, EC 1.3.1.98). Catalysed by UDP-N-acetylmuramate dehydrogenase: murB (FOC84_07060). Alternatively: UDP-N-acetylmuramate + NADP+ <=> UDP-N-acetyl-3-(1-carboxyvinyl)-D-glucosamine + NADPH + H+ (R03192, EC 1.3.1.98). Catalysed by UDP-N-acetylmuramate dehydrogenase: murB.

## UDP-MurNAc biosynthesis, anhMurNAc => UDP-MurNAc (module M00996, complete in this genome)
1) 1,6-Anhydro-N-acetyl-beta-muramate => N-Acetylmuramic acid 6-phosphate. ATP + 1,6-Anhydro-N-acetyl-beta-muramate + H2O <=> ADP + N-Acetylmuramic acid 6-phosphate (R12755, EC 2.7.1.170). Catalysed by anhydro-N-acetylmuramic acid kinase: FOC84_09190.
2) N-Acetylmuramic acid 6-phosphate => N-Acetylmuramate. N-Acetylmuramic acid 6-phosphate + H2O <=> N-Acetylmuramate + Orthophosphate (R11785, EC 3.1.3.105). Catalysed by N-acetyl-D-muramate 6-phosphate phosphatase: FOC84_04045.
3) N-Acetylmuramate => N-Acetylmuramic acid alpha-1-phosphate. N-Acetylmuramate + ATP <=> N-Acetylmuramic acid alpha-1-phosphate + ADP (R11024, EC 2.7.1.221). Catalysed by N-acetylmuramate 1-kinase: FOC84_08040.
4) N-Acetylmuramic acid alpha-1-phosphate => UDP-N-acetylmuramate. N-Acetylmuramic acid alpha-1-phosphate + UTP <=> UDP-N-acetylmuramate + Diphosphate (R11025, EC 2.7.7.99). Catalysed by N-acetyl-alpha-D-muramate 1-phosphate uridylyltransferase: FOC84_08045.

## GDP-Man biosynthesis, Fru-6P => GDP-Man (module M01000, complete in this genome)
1) D-Fructose 6-phosphate <=> D-Mannose 6-phosphate. D-Mannose 6-phosphate <=> D-Fructose 6-phosphate (R00772, EC 5.3.1.8). Catalysed by mannose-1-phosphate guanylyltransferase / mannose-6-phosphate isomerase: FOC84_23455.
2) D-Mannose 6-phosphate <=> D-Mannose 1-phosphate (R01818, EC 5.4.2.8). Catalysed by phosphomannomutase / phosphoglucomutase: FOC84_17755, FOC84_23480.
3) D-Mannose 1-phosphate <=> GDP-mannose. GTP + D-Mannose 1-phosphate <=> Diphosphate + GDP-mannose (R00885, EC 2.7.7.13). Catalysed by mannose-1-phosphate guanylyltransferase / mannose-6-phosphate isomerase: FOC84_23455.

## UDP-Glc biosynthesis, Glc => UDP-Glc (module M00549, partly present)
1) alpha-D-Glucose => alpha-D-Glucose 6-phosphate. Reaction R01786 or R02189. No gene is listed for this step.
2) alpha-D-Glucose 6-phosphate <=> D-Glucose 1-phosphate. D-Glucose 1-phosphate <=> alpha-D-Glucose 6-phosphate (R00959, EC 5.4.2.2). Catalysed by phosphomannomutase / phosphoglucomutase: FOC84_17755, FOC84_23480.
3) D-Glucose 1-phosphate <=> UDP-glucose. UTP + D-Glucose 1-phosphate <=> Diphosphate + UDP-glucose (R00289, EC 2.7.7.9). Catalysed by UTP--glucose-1-phosphate uridylyltransferase: galU (FOC84_07365).

## Further reactions
* UDP-glucose => UDP-glucuronate. UDP-glucose + H2O + 2 NAD+ <=> UDP-glucuronate + 2 NADH + 2 H+ (R00286, EC 1.1.1.22). Catalysed by UDPglucose 6-dehydrogenase: FOC84_11650.
* UDP-glucose <=> UDP-alpha-D-galactose (R00291, EC 5.1.3.2). Catalysed by UDP-glucose 4-epimerase: galE (FOC84_23490).
* UDP-N-acetyl-alpha-D-glucosamine <=> UDP-N-acetyl-D-galactosamine (R00418, EC 5.1.3.7). Catalysed by UDP-N-acetylglucosamine/UDP-N-acetyl-alpha-D-glucosaminouronate 4-epimerase: tviC (FOC84_17715).
* UDP-N-acetyl-alpha-D-glucosamine <=> UDP-N-acetyl-D-mannosamine (R00420, EC 5.1.3.14). Catalysed by UDP-N-acetylglucosamine 2-epimerase (non-hydrolysing): wecB (FOC84_04150).
* N-Acetyl-D-glucosamine => N-Acetyl-alpha-D-glucosamine 1-phosphate. N-Acetyl-D-glucosamine + ATP <=> N-Acetyl-alpha-D-glucosamine 1-phosphate + ADP (R08968, EC 2.7.1.162, 2.7.1.-). Catalysed by N-acetylmuramate 1-kinase: FOC84_08040.
* Chitobiose => N-Acetyl-D-glucosamine. Chitobiose + H2O <=> 2 N-Acetyl-D-glucosamine (R00022, EC 3.2.1.52). Catalysed by beta-N-acetylhexosaminidase: nagZ (FOC84_23990).
* alpha-D-Glucose 6-phosphate <=> beta-D-Fructose 6-phosphate (R02740, EC 5.3.1.9). Catalysed by glucose-6-phosphate isomerase: pgi (FOC84_17750), pgi (FOC84_23485).
* alpha-D-Glucose 6-phosphate <=> D-Fructose 6-phosphate (R13199, EC 5.3.1.9). Catalysed by glucose-6-phosphate isomerase: pgi.
* D-Glucose 1-phosphate => dTDP-glucose. dTTP + D-Glucose 1-phosphate <=> Diphosphate + dTDP-glucose (R02328, EC 2.7.7.24). Catalysed by glucose-1-phosphate thymidylyltransferase: rfbA (FOC84_13710).
* D-Mannose => D-Mannose 6-phosphate. Protein N(pi)-phospho-L-histidine + D-Mannose <=> Protein histidine + D-Mannose 6-phosphate (R02630, EC 2.7.1.191). Catalysed by mannose PTS system EIIA component: FOC84_01580.

## Modules complete in this genome
* UDP-GlcNAc biosynthesis, prokaryotes, Fru-6P => UDP-GlcNAc (M00909)
* UDP-MurNAc biosynthesis, Fru-6P => UDP-MurNAc (M00995)
* UDP-MurNAc biosynthesis, anhMurNAc => UDP-MurNAc (M00996)
* GDP-Man biosynthesis, Fru-6P => GDP-Man (M01000)
